A KEGG organism pathway
Organism: Peptostreptococcaceae bacterium oral taxon 929 (Prokaryotes > Bacteria > Clostridia > unclassified Peptostreptococcaceae)
Genes are placed on KEGG's reference pathway by orthology. The organism may not use every step.
Only part of this genome's gene assignments is listed here.

[Reactions]
- D-Glucose 1-phosphate <=> D-Glucose 6-phosphate (R08639, EC 5.4.2.2). Catalysed by phosphoglucomutase: C3V37_00260.

Name of this pathway: Streptomycin biosynthesis - Peptostreptococcaceae bacterium oral taxon 929
KEGG pathway pbq00521
Class: Metabolism > Biosynthesis of other secondary metabolites
